Lipid A biosynthesis in Gloeomargarita lithophora Alchichica-D10

Genome GCF_001870225.1 (Cyanobacteriota); 4 of 9 orthologous groups present.

- LpxA, Acyl-[acyl carrier protein]--UDP-N-acetylglucosamine O-acyltransferase (COG1043; EC 2.3.1.129): GlitD10_RS05835 (WP_071455749.1, 277 aa)
  a (3R)-hydroxyacyl-[ACP] + UDP-N-acetyl-alpha-D-glucosamine = a UDP-3-O-[(3R)-3-hydroxyacyl]-N-acetyl-alpha-D-glucosamine + holo-[ACP]
- LpxC, UDP-3-O-acyl-N-acetylglucosamine deacetylase (COG0774; EC 3.5.1.108): GlitD10_RS07380 (WP_071454325.1, 272 aa)
  a UDP-3-O-[(3R)-3-hydroxyacyl]-N-acetyl-alpha-D-glucosamine + H2O = a UDP-3-O-[(3R)-3-hydroxyacyl]-alpha-D-glucosamine + acetate
- LpxD, UDP-3-O-[3-hydroxymyristoyl] glucosamine N-acyltransferase (COG1044; EC 2.3.1.191): GlitD10_RS06195 (WP_071454126.1, 340 aa)
  a UDP-3-O-[(3R)-3-hydroxyacyl]-alpha-D-glucosamine + a (3R)-hydroxyacyl-[ACP] = a UDP-2-N,3-O-bis[(3R)-3-hydroxyacyl]-alpha-D-glucosamine + holo-[ACP] + H(+)
- LpxB, Lipid A disaccharide synthetase (COG0763; EC 2.4.1.182): GlitD10_RS05840 (WP_071454062.1, 379 aa), GlitD10_RS11840 (WP_071455098.1, 414 aa)
  a lipid X + a UDP-2-N,3-O-bis[(3R)-3-hydroxyacyl]-alpha-D-glucosamine = a lipid A disaccharide + UDP + H(+)
Not found in this genome: LpxK (COG1663), KdsA (COG2877), KdsB (COG1212), KdtA (COG1519), LpxP (COG1560)
